# RNA polymerase - Thermoanaerobacter mathranii
KEGG pathway tmt03020
Organism: Thermoanaerobacter mathranii (Prokaryotes > Bacteria > Clostridia > Thermoanaerobacter)
Derived from the reference map by orthology, which does not show that the pathway is active here.
Class: Genetic Information Processing > Transcription

Genes
Tmath_1905: DNA-directed RNA polymerase, alpha subunit [K03040; EC 2.7.7.6]
Tmath_1366: DNA-directed RNA polymerase, omega subunit [K03060; EC 2.7.7.6]
